L-methionine biosynthesis via salvage pathway in Boudabousia marimammalium

Class: Amino-acid biosynthesis. Proteins placed by automatic annotation (unreviewed entries).

Other members. Genes: BM477_00775 (A0A1Q5PSI3)
